Organism: Rattus norvegicus (translated from human by orthology)
Evidence: text mining, prediction, high-throughput screens or automatic expansion of pathway diagrams; not curated as such by hand

Text-mined or predicted regulation:
- Id4 induces transcription of [this gene product] [ExTRI; PMID 17605873]
- Transcription factors without a cited paper, each regulates transcription of [this gene product]: A6HJD2 [ENCODE-proximal]

Target: Prb1
Identifier: F1LMA2